A KEGG organism pathway
Organism: Candidatus Cloacimonas acidaminovorans (Prokaryotes > Bacteria > Cloacimonadota > Cloacimonas)
Derived from the reference map by orthology, which does not show that the pathway is active here.

Reaction sequence 1
1. Pantothenate => D-4'-Phosphopantothenate. ATP + Pantothenate <=> ADP + D-4'-Phosphopantothenate (R03018, EC 2.7.1.33). Catalysed by type III pantothenate kinase: CLOAM1150.
2. D-4'-Phosphopantothenate => (R)-4'-Phosphopantothenoyl-L-cysteine. CTP + D-4'-Phosphopantothenate + L-Cysteine <=> CMP + Diphosphate + (R)-4'-Phosphopantothenoyl-L-cysteine (R04231, EC 6.3.2.5). Catalysed by phosphopantothenoylcysteine decarboxylase / phosphopantothenate---cysteine ligase: dfp (CLOAM1437).
3. (R)-4'-Phosphopantothenoyl-L-cysteine => Pantetheine 4'-phosphate. (R)-4'-Phosphopantothenoyl-L-cysteine <=> Pantetheine 4'-phosphate + CO2 (R03269, EC 4.1.1.36). Catalysed by phosphopantothenoylcysteine decarboxylase / phosphopantothenate---cysteine ligase: dfp.
4. Pantetheine 4'-phosphate <=> Dephospho-CoA. ATP + Pantetheine 4'-phosphate <=> Diphosphate + Dephospho-CoA (R03035, EC 2.7.7.3). Catalysed by pantetheine-phosphate adenylyltransferase: coaD (CLOAM1088).
5. Dephospho-CoA => CoA. ATP + Dephospho-CoA <=> ADP + CoA (R00130, EC 2.7.1.24). Catalysed by dephospho-CoA kinase: coaE (CLOAM0986).

Reaction sequence 2 (genes listed for only part of it)
1. L-Valine <=> 3-Methyl-2-oxobutanoic acid. Reaction R01214. No gene is listed for this step.
2. 3-Methyl-2-oxobutanoic acid => 2-Dehydropantoate. 5,10-Methylenetetrahydrofolate + 3-Methyl-2-oxobutanoic acid + H2O <=> Tetrahydrofolate + 2-Dehydropantoate (R01226, EC 2.1.2.11). Catalysed by 3-methyl-2-oxobutanoate hydroxymethyltransferase: panB (CLOAM1642).
3. 2-Dehydropantoate <=> (R)-Pantoate. Reaction R02472. No gene is listed for this step.
4. New starting compound: L-Aspartate => beta-Alanine. L-Aspartate <=> beta-Alanine + CO2 (R00489, EC 4.1.1.11). Catalysed by aspartate 1-decarboxylase: panD (CLOAM1081).
5. (R)-Pantoate + beta-Alanine => Pantothenate. ATP + (R)-Pantoate + beta-Alanine <=> AMP + Diphosphate + Pantothenate (R02473, EC 6.3.2.1). Catalysed by pantoate--beta-alanine ligase: panC (CLOAM1082).

Further reactions
CoA + Apo-[acyl-carrier protein] => Acyl-carrier protein + Adenosine 3',5'-bisphosphate. CoA + Apo-[acyl-carrier protein] <=> Adenosine 3',5'-bisphosphate + Acyl-carrier protein (R01625, EC 2.7.8.7). Catalysed by holo-[acyl-carrier protein] synthase: acpS (CLOAM1460).
5,6-Dihydrouracil <=> Uracil. 5,6-Dihydrouracil + NADP+ <=> Uracil + NADPH + H+ (R00978, EC 1.3.1.2). Catalysed by dihydropyrimidine dehydrogenase (NADP+): CLOAM1631.
Pantetheine => Pantetheine 4'-phosphate. ATP + Pantetheine <=> ADP + Pantetheine 4'-phosphate (R02971, EC 2.7.1.33). Catalysed by type III pantothenate kinase: CLOAM1150.
N-((R)-Pantothenoyl)-L-cysteine => (R)-4'-Phosphopantothenoyl-L-cysteine. ATP + N-((R)-Pantothenoyl)-L-cysteine <=> ADP + (R)-4'-Phosphopantothenoyl-L-cysteine (R04391, EC 2.7.1.33). Catalysed by type III pantothenate kinase: CLOAM1150.

This pathway is Pantothenate and CoA biosynthesis - Candidatus Cloacimonas acidaminovorans.
KEGG pathway caci00770
Class: Metabolism > Metabolism of cofactors and vitamins

Modules complete in this genome
Coenzyme A biosynthesis, pantothenate => CoA (M00120)
